Pathway: Carbon fixation pathways in prokaryotes - Agromyces larvae
KEGG pathway alav00720
Organism: Agromyces larvae (Prokaryotes > Bacteria > Actinomycetota > Agromyces)
The steps and any description are KEGG's general ones. This genome's genes are matched to them by orthology.
Class: Metabolism > Energy metabolism

Carbon fixation is an important pathway for autotrophs living in various environments. Plants and cyanobacteria fix CO2 as organic compounds using solar energy mainly by the reductive pentose phosphate cycle (also called Calvin cycle, Calvin-Benson cycle, or Calvin-Benson-Bassham cycle). There are, at least, five additional carbon fixation pathways known to exist in autotrophic bacteria and archaea, which differ in reducing compounds, energy source, and oxygen sensitivity of enzymes. (i) The reductive citric acid cycle (Arnon-Buchanan cycle) is found in microaerophiles and anaerobes, such as green sulfur bacteria. In one complete turn of this cycle, four molecules of CO2 are fixed by the enzymes that are sensitive to oxygen, resulting in the production of one molecule of oxaloacetate, which is itself an intermediate of the cycle. (ii) The reductive acetyl-CoA pathway (Wood-Ljungdahl pathway) is found in strictly anaerobic bacteria and archaea (Proteobacteria, Planctomycetes, Spirochaetes, and Euryarchaeota), some of which are methane-forming. A bifunctional enzyme, carbon monoxide dehydrogenase/acetyl-CoA synthase, catalyzes the reactions from CO2 to CO and from CO2 to a methyl group, and then to generate acetyl-CoA. (iii) The 3-hydroxypropionate bicycle is found in some green non-sulphur bacteria of the family Chloroflexaceae. In one complete turn of this bicycle, three molecules of bicarbonate are converted into one molecule of pyruvate. In addition, this bicycle provides the secondary benefit of useful intermediates for biosynthesis: acetyl-CoA, glyoxylate, and succinyl-CoA. (iv) The hydroxypropionate-hydroxybutyrate cycle is found in aerobic Crenarchaeota, Acidianus, Metallosphaera, and Sulfolobales. Some of the intermediates and the carboxylation reactions are the same as in the 3-hydroxypropionate bicycle. One complete turn of this cycle generates two molecules of acetyl-CoA, one of which is reutilized in the the cycle and the other is removed for cell material biosynthesis. (v) The dicarboxylate-hydroxybutyrate cycle was named after its intermediates: succinate (a kind of dicarboxylate) and hydroxybutyrate. This cycle has been found only in Ignicoccus hospitals, a strictly anaerobic hyperthermophilic archaea. Recent genome study suggests that this cycle may exist in Desulfurococcales (to which Ignicoccus belongs) and Thermoproteales (a taxon close to the origin of archaea). The first half of the cycle, from acetyl-CoA to succinate-CoA, corresponds to the reductive citric acid cycle and the latter half of the cycle, from succinate-CoA to two molecules of acetyl-CoA, corresponds to the hydroxypropionate-hydroxybutyrate cycle.

## Phosphate acetyltransferase-acetate kinase pathway, acetyl-CoA => acetate (module M00579, complete in this genome)
1) Acetyl-CoA <=> Acetyl phosphate. Acetyl-CoA + Orthophosphate <=> CoA + Acetyl phosphate (R00230, EC 2.3.1.8). Catalysed by phosphate acetyltransferase: pta (MTO99_00315).
2) Acetyl phosphate <=> Acetate. ATP + Acetate <=> ADP + Acetyl phosphate (R00315, EC 2.7.2.1). Catalysed by acetate kinase: MTO99_00320.

## Reductive citrate cycle (Arnon-Buchanan cycle) (module M00173, partly present)
1) Acetyl-CoA => Pyruvate. Reaction R01196 or R10866. No gene is listed for this step.
2) Pyruvate => Phosphoenolpyruvate. Reaction R00199 or R00206. No gene is listed for this step.
3) Phosphoenolpyruvate => Oxaloacetate. Orthophosphate + Oxaloacetate <=> H2O + Phosphoenolpyruvate + CO2 (R00345, EC 4.1.1.31). Catalysed by phosphoenolpyruvate carboxylase: MTO99_17275.
  Alternative to steps 2-3: Pyruvate => Oxaloacetate. ATP + Pyruvate + HCO3- <=> ADP + Orthophosphate + Oxaloacetate (R00344, EC 6.4.1.1). Catalysed by pyruvate carboxylase: MTO99_03455.
4) Oxaloacetate => (S)-Malate. (S)-Malate + NAD+ <=> Oxaloacetate + NADH + H+ (R00342, EC 1.1.1.37). Catalysed by malate dehydrogenase: MTO99_11265.
5) (S)-Malate <=> Fumarate. (S)-Malate <=> Fumarate + H2O (R01082, EC 4.2.1.2). Catalysed by fumarate hydratase, class II: MTO99_08075.
6) Fumarate <=> Succinate. Quinone + Succinate <=> Hydroquinone + Fumarate (R02164, EC 1.3.5.1). Catalysed by succinate dehydrogenase flavoprotein subunit: sdhA (MTO99_01235); succinate dehydrogenase iron-sulfur subunit: MTO99_01230; succinate dehydrogenase cytochrome b subunit: sdhC (MTO99_01245); succinate dehydrogenase membrane anchor subunit: MTO99_01240.
7) Succinate => Succinyl-CoA. ATP + Succinate + CoA <=> ADP + Orthophosphate + Succinyl-CoA (R00405, EC 6.2.1.5). Catalysed by succinyl-CoA synthetase alpha subunit: sucD (MTO99_10080); succinyl-CoA synthetase beta subunit: sucC (MTO99_10085).
8) Succinyl-CoA => 2-Oxoglutarate. Reaction R01197. No gene is listed for this step.
9) 2-Oxoglutarate => Isocitrate. Isocitrate + NADP+ <=> 2-Oxoglutarate + CO2 + NADPH + H+ (R00267, EC 1.1.1.42). Catalysed by isocitrate dehydrogenase: MTO99_09985.
10) Isocitrate => cis-Aconitate. Isocitrate <=> cis-Aconitate + H2O (R01900, EC 4.2.1.3). Catalysed by aconitate hydratase: acnA (MTO99_05720).
11) cis-Aconitate => Citrate. Citrate <=> cis-Aconitate + H2O (R01325, EC 4.2.1.3). Catalysed by aconitate hydratase: acnA.
12) Citrate => (3S)-Citryl-CoA. Reaction R01322. No gene is listed for this step.
13) (3S)-Citryl-CoA => Oxaloacetate + Acetyl-CoA. Reaction R00354. No gene is listed for this step.

## Further reactions
  Acetoacetyl-CoA => Acetyl-CoA. 2 Acetyl-CoA <=> CoA + Acetoacetyl-CoA (R00238, EC 2.3.1.9). Catalysed by acetyl-CoA C-acetyltransferase: MTO99_02285, MTO99_11600, MTO99_12795.
  10-Formyltetrahydrofolate => 5,10-Methenyltetrahydrofolate. 5,10-Methenyltetrahydrofolate + H2O <=> 10-Formyltetrahydrofolate + H+ (R01655, EC 3.5.4.9). Catalysed by methylenetetrahydrofolate dehydrogenase (NADP+) / methenyltetrahydrofolate cyclohydrolase: MTO99_09895.
  5,10-Methenyltetrahydrofolate => 5,10-Methylenetetrahydrofolate. 5,10-Methylenetetrahydrofolate + NADP+ <=> 5,10-Methenyltetrahydrofolate + NADPH (R01220, EC 1.5.1.5). Catalysed by methylenetetrahydrofolate dehydrogenase (NADP+) / methenyltetrahydrofolate cyclohydrolase: MTO99_09895.
  5,10-Methylenetetrahydrofolate => 5-Methyltetrahydrofolate. 5-Methyltetrahydrofolate + NAD+ <=> 5,10-Methylenetetrahydrofolate + NADH + H+ (R07168, EC 1.5.1.54). Catalysed by methylenetetrahydrofolate reductase (NADH): MTO99_02955.
  Acetate => Acetyl-CoA. ATP + Acetate + CoA <=> AMP + Diphosphate + Acetyl-CoA (R00235, EC 6.2.1.1). Catalysed by acetyl-CoA synthetase: acs (MTO99_00710), acs (MTO99_13515).

## Modules complete in this genome
  Phosphate acetyltransferase-acetate kinase pathway, acetyl-CoA => acetate (M00579)
